Fatty acid activation in Sulfitobacter geojensis MM 124
Subsystem of EMBL GEMs Sulfitobacter geojensis MM 124, a genome-scale metabolic model of Sulfitobacter geojensis MM 124. It holds 3 reactions and 4 genes.
The model file names no subsystems; reactions are grouped by the subsystem or pathway that their identifiers have in BiGG, VMH, KEGG or MetaCyc, so a group may be only a fragment of its pathway.

reaction | equation | compartment | EC | gene rule | PMID
Fatty acid  CoA ligase  hexadecanoate | ATP + Coenzyme A + Hexadecanoate (n-C16:0) => AMP + Palmitoyl-CoA (n-C16:0CoA) + Diphosphate | cytosol | 6.2.1.3 | Z947_RS0105340 or Z947_RS0109715 or Z947_RS0111385 or Z947_RS0118505 | -
Fatty acid  CoA ligase  hexadecenoate | ATP + Coenzyme A + Hexadecenoate (n-C16:1) => AMP + Hexadecenoyl-CoA (n-C16:1CoA) + Diphosphate | cytosol | - | Z947_RS0109715 or Z947_RS0118505 | -
Fatty acid  CoA ligase  octadecenoate | ATP + Coenzyme A + Octadecenoate (n-C18:1) => AMP + Octadecenoyl-CoA (n-C18:1CoA) + Diphosphate | cytosol | - | Z947_RS0109715 or Z947_RS0118505 | -